Pathway: Taurine and hypotaurine metabolism - Pseudomonas denitrificans (nom. rej.)
KEGG pathway pden00430
Organism: Pseudomonas denitrificans (nom. rej.) (Prokaryotes > Bacteria > other Gammaproteobacteria > Halopseudomonas)
Genes are placed on KEGG's reference pathway by orthology. The organism may not use every step.
Class: Metabolism > Metabolism of other amino acids

## Phosphate acetyltransferase-acetate kinase pathway, acetyl-CoA => acetate (module M00579, complete in this genome)
1) Acetyl-CoA <=> Acetyl phosphate. Acetyl-CoA + Orthophosphate <=> CoA + Acetyl phosphate (R00230, EC 2.3.1.8). Catalysed by phosphate acetyltransferase: F1C79_18405.
2) Acetyl phosphate <=> Acetate. ATP + Acetate <=> ADP + Acetyl phosphate (R00315, EC 2.7.2.1). Catalysed by acetate kinase: F1C79_18400.

## Further reactions
* L-Glutamate => 2-Oxoglutarate. L-Glutamate + NAD+ + H2O <=> 2-Oxoglutarate + Ammonia + NADH + H+ (R00243, EC 1.4.1.2). Catalysed by glutamate dehydrogenase: F1C79_13910.
* Taurine => 5-L-Glutamyl-taurine. (5-L-Glutamyl)-peptide + Taurine <=> Peptide + 5-L-Glutamyl-taurine (R01687, EC 2.3.2.2). Catalysed by gamma-glutamyltranspeptidase / glutathione hydrolase: F1C79_10395, ggt (F1C79_26495), ggt (F1C79_29495).
* Taurine => Aminoacetaldehyde + Sulfite. Taurine + 2-Oxoglutarate + Oxygen <=> Sulfite + Aminoacetaldehyde + Succinate + CO2 (R05320, EC 1.14.11.17). Catalysed by taurine dioxygenase: tauD (F1C79_20115).

## Modules complete in this genome
* Phosphate acetyltransferase-acetate kinase pathway, acetyl-CoA => acetate (M00579)
